Organism: Spirodela polyrhiza
Source: MapMan bin assignment (PLAZA 5.0)

Genes assigned to this bin (12):
Spipo1G0123400 Spipo1G0123500 Spipo14G0053200 Spipo8G0056800 Spipo14G0035800 Spipo7G0012400 Spipo1G0124100 Spipo19G0017100 Spipo1G0123200 Spipo8G0062500 Spipo1G0123300 Spipo8G0056700

MapMan bin: Protein modification > phosphorylation > TKL protein kinase superfamily > protein kinase (DUF26)
Identifier: 18.4.1.17
Parent bin: Protein modification > phosphorylation > TKL protein kinase superfamily
